Agmatine biosynthesis in Xanthomonas hortorum pv. vitians

Class: Amine and polyamine biosynthesis. Proteins placed by automatic annotation (unreviewed entries).

Sub-pathway: agmatine from L-arginine
Step 1 of 1: arginine decarboxylase (EC 4.1.1.19). Genes: speA (CFBP498_11450, A0A6V7CC19)
  L-arginine + H(+) = agmatine + CO2 [RHEA:17641]
